Tricarboxylic acid cycle in Bacillus gobiensis

Class: Carbohydrate metabolism. Proteins placed by automatic annotation (unreviewed entries).

Sub-pathway: (S)-malate from fumarate
Step 1 of 1: fumarate hydratase (EC 4.2.1.2). Genes: fumC (AM592_12530, A0A0M4GA29)
  (S)-malate = fumarate + H2O [RHEA:12460]

Sub-pathway: oxaloacetate from (S)-malate (quinone route)
Step 1 of 1: malate dehydrogenase (quinone) (EC 1.1.5.4). Genes: mqo (AM592_00150, A0A0M4FN05)
  (S)-malate + a quinone = a quinol + oxaloacetate [RHEA:46012]

Sub-pathway: isocitrate from oxaloacetate
Step 1 of 2: citrate synthase (unknown stereospecificity) (EC 2.3.3.16); citrate (Si)-synthase (EC 2.3.3.1). Genes: AM592_10575 (A0A0M4FRA5), AM592_02285 (A0A0M4G6M4)
  oxaloacetate + acetyl-CoA + H2O = citrate + CoA + H(+) [RHEA:16845]
Step 2 of 2: aconitate hydratase (EC 4.2.1.3). Genes: AM592_05795 (A0A0M4FWB1)
  citrate = D-threo-isocitrate [RHEA:10336]

Sub-pathway: succinate from succinyl-CoA (ligase route)
Step 1 of 1: succinate--CoA ligase (ADP-forming) (EC 6.2.1.5); succinate--CoA ligase (GDP-forming) (EC 6.2.1.4). Genes: sucC (AM592_05135, A0A0M3R994), sucD (AM592_05140, A0A0M4FSP1)
  succinate + ATP + CoA = succinyl-CoA + ADP + phosphate [RHEA:17661]
  GTP + succinate + CoA = succinyl-CoA + GDP + phosphate [RHEA:22120]
